A KEGG organism pathway
Organism: Sporosarcina sp. P33 (Prokaryotes > Bacteria > Bacilli > Sporosarcina)
Projected from a reference pathway through KEGG orthologs, so not all of it need apply to this organism.

Reaction sequence 1:
1) L-Aspartate => 4-Phospho-L-aspartate. ATP + L-Aspartate <=> ADP + 4-Phospho-L-aspartate (R00480, EC 2.7.2.4). Catalysed by aspartate kinase: SporoP33_09335, SporoP33_13705.
2) 4-Phospho-L-aspartate => L-Aspartate 4-semialdehyde. L-Aspartate 4-semialdehyde + Orthophosphate + NADP+ <=> 4-Phospho-L-aspartate + NADPH + H+ (R02291, EC 1.2.1.11). Catalysed by aspartate-semialdehyde dehydrogenase: SporoP33_14535.
3) L-Aspartate 4-semialdehyde <=> L-Homoserine. L-Homoserine + NAD+ <=> L-Aspartate 4-semialdehyde + NADH + H+ (R01773, EC 1.1.1.3). Catalysed by homoserine dehydrogenase: SporoP33_09340. Alternatively: L-Homoserine + NADP+ <=> L-Aspartate 4-semialdehyde + NADPH + H+ (R01775, EC 1.1.1.3). Catalysed by homoserine dehydrogenase: SporoP33_09340.
4) L-Homoserine => O-Phospho-L-homoserine. ATP + L-Homoserine <=> ADP + O-Phospho-L-homoserine (R01771, EC 2.7.1.39). Catalysed by homoserine kinase: SporoP33_09350.
5) O-Phospho-L-homoserine => L-Threonine. O-Phospho-L-homoserine + H2O <=> L-Threonine + Orthophosphate (R01466, EC 4.2.3.1). Catalysed by threonine synthase: SporoP33_06590, SporoP33_08735, SporoP33_09345.

Reaction sequence 2:
1) L-Aspartate => 4-Phospho-L-aspartate. Reaction R00480 (SporoP33_09335, SporoP33_13705), as in step 1 of reaction sequence 1.
2) 4-Phospho-L-aspartate => L-Aspartate 4-semialdehyde. Reaction R02291 (SporoP33_14535), as in step 2 of reaction sequence 1.
3) L-Aspartate 4-semialdehyde => L-2,4-Diaminobutanoate. L-Glutamate + L-Aspartate 4-semialdehyde <=> 2-Oxoglutarate + L-2,4-Diaminobutanoate (R06977, EC 2.6.1.76). Catalysed by diaminobutyrate-2-oxoglutarate transaminase: SporoP33_10415.
4) L-2,4-Diaminobutanoate => N(gamma)-Acetyldiaminobutyrate. L-2,4-Diaminobutanoate + Acetyl-CoA <=> N(gamma)-Acetyldiaminobutyrate + CoA (R06978, EC 2.3.1.178). Catalysed by L-2,4-diaminobutyric acid acetyltransferase: SporoP33_10410.
5) N(gamma)-Acetyldiaminobutyrate => Ectoine. N(gamma)-Acetyldiaminobutyrate <=> H2O + Ectoine (R06979, EC 4.2.1.108). Catalysed by L-ectoine synthase: ectC (SporoP33_10420).

Reaction sequence 3:
1) 3-Phospho-D-glycerate <=> 3-Phosphonooxypyruvate. 3-Phospho-D-glycerate + NAD+ <=> 3-Phosphonooxypyruvate + NADH + H+ (R01513, EC 1.1.1.95). Catalysed by D-3-phosphoglycerate dehydrogenase / 2-oxoglutarate reductase: SporoP33_02985.
2) 3-Phosphonooxypyruvate <=> O-Phospho-L-serine. O-Phospho-L-serine + 2-Oxoglutarate <=> 3-Phosphonooxypyruvate + L-Glutamate (R04173, EC 2.6.1.52). Catalysed by phosphoserine aminotransferase: SporoP33_14745.
3) O-Phospho-L-serine => L-Serine. O-Phospho-L-serine + H2O <=> L-Serine + Orthophosphate (R00582, EC 3.1.3.3). Catalysed by phosphoserine phosphatase: SporoP33_02995.

Reaction sequence 4:
1) Glycine + Lipoylprotein <=> [Protein]-S8-aminomethyldihydrolipoyllysine + CO2 (R03425, EC 1.4.4.2). Catalysed by glycine cleavage system P protein (glycine dehydrogenase) subunit 1: SporoP33_00200; glycine cleavage system P protein (glycine dehydrogenase) subunit 2: SporoP33_00205.
2) [Protein]-S8-aminomethyldihydrolipoyllysine + Tetrahydrofolate <=> Dihydrolipoylprotein + 5,10-Methylenetetrahydrofolate + Ammonia (R04125, EC 2.1.2.10). Catalysed by glycine cleavage system T protein (aminomethyltransferase): SporoP33_00195.
3) Dihydrolipoylprotein => Lipoylprotein. Dihydrolipoylprotein + NAD+ <=> Lipoylprotein + NADH + H+ (R03815, EC 1.8.1.4). Catalysed by dihydrolipoyl dehydrogenase: SporoP33_00440, SporoP33_01085, SporoP33_13570.
4) From the substrate of step 2: Glycine + Tetrahydrofolate => Ammonia + 5,10-Methylenetetrahydrofolate. Glycine + Tetrahydrofolate + NAD+ <=> 5,10-Methylenetetrahydrofolate + Ammonia + CO2 + NADH + H+ (R01221, EC 1.4.1.27). Catalysed by glycine cleavage system P protein (glycine dehydrogenase) subunit 1: SporoP33_00200; glycine cleavage system P protein (glycine dehydrogenase) subunit 2: SporoP33_00205; dihydrolipoyl dehydrogenase: SporoP33_00440, SporoP33_01085, SporoP33_13570; glycine cleavage system T protein (aminomethyltransferase): SporoP33_00195; glycine cleavage system H protein: SporoP33_03945.

Further reactions:
* Glycine <=> L-Serine. 5,10-Methylenetetrahydrofolate + Glycine + H2O <=> Tetrahydrofolate + L-Serine (R00945, EC 2.1.2.1). Catalysed by glycine hydroxymethyltransferase: SporoP33_11505.
* L-Serine => Pyruvate. L-Serine <=> Pyruvate + Ammonia (R00220, EC 4.3.1.17, 4.3.1.19). Catalysed by L-serine dehydratase: SporoP33_06620; threonine dehydratase: SporoP33_01220.
* L-Threonine <=> Glycine. L-Threonine <=> Glycine + Acetaldehyde (R00751, EC 4.1.2.48). Catalysed by threonine aldolase: SporoP33_01115.
* Glycine <=> L-Allothreonine. L-Allothreonine <=> Glycine + Acetaldehyde (R06171, EC 4.1.2.48). Catalysed by threonine aldolase: SporoP33_01115.
* L-Threonine => 2-Oxobutanoate. L-Threonine <=> 2-Oxobutanoate + Ammonia (R00996, EC 4.3.1.19). Catalysed by threonine dehydratase: SporoP33_01220.
* D-Serine <=> Pyruvate. D-Serine <=> Pyruvate + Ammonia (R00221, EC 4.3.1.18). Catalysed by D-serine dehydratase: SporoP33_08135.
* L-Serine => Phosphatidylserine. CDP-diacylglycerol + L-Serine <=> CMP + Phosphatidylserine (R01800, EC 2.7.8.8). Catalysed by CDP-diacylglycerol---serine O-phosphatidyltransferase: SporoP33_02030.
* L-Serine => L-Tryptophan. L-Serine + Indoleglycerol phosphate <=> L-Tryptophan + D-Glyceraldehyde 3-phosphate + H2O (R02722, EC 4.2.1.20). Catalysed by tryptophan synthase alpha chain: SporoP33_08185; tryptophan synthase beta chain: SporoP33_08190.
* D-Glycerate <=> Hydroxypyruvate. D-Glycerate + NAD+ <=> Hydroxypyruvate + NADH + H+ (R01388, EC 1.1.1.81). Catalysed by glyoxylate/hydroxypyruvate/2-ketogluconate reductase: SporoP33_12950.
* D-Glycerate <=> Hydroxypyruvate. D-Glycerate + NADP+ <=> Hydroxypyruvate + NADPH + H+ (R01392, EC 1.1.1.79, 1.1.1.81). Catalysed by glyoxylate/hydroxypyruvate/2-ketogluconate reductase: SporoP33_12950.
* D-Glycerate => 2-Phospho-D-glycerate. D-Glycerate + ATP <=> 2-Phospho-D-glycerate + ADP (R08572, EC 2.7.1.165). Catalysed by glycerate 2-kinase: SporoP33_10865.
* 2-Phospho-D-glycerate <=> 3-Phospho-D-glycerate (R01518, EC 5.4.2.11, 5.4.2.12). Catalysed by 2,3-bisphosphoglycerate-independent phosphoglycerate mutase: SporoP33_04745; 2,3-bisphosphoglycerate-dependent phosphoglycerate mutase: SporoP33_06260.

The pathway described above: Glycine, serine and threonine metabolism - Sporosarcina sp. P33
KEGG pathway spor00260
Class: Metabolism > Amino acid metabolism

Modules complete in this genome:
* Serine biosynthesis, glycerate-3P => serine (M00020)
* Ectoine biosynthesis, aspartate => ectoine (M00033)
* Threonine biosynthesis, aspartate => homoserine => threonine (M00018)
* Glycine cleavage system (M00621)
